Pathway: Flagellar assembly - Sandaracinus amylolyticus
KEGG pathway samy02040
Organism: Sandaracinus amylolyticus (Prokaryotes > Bacteria > Myxococcota > Sandaracinus)
Projected from a reference pathway through KEGG orthologs, so not all of it need apply to this organism.
Class: Cellular Processes > Cell motility

## Genes
- DB32_005901: hypothetical protein [K02418]
- DB32_004948: Flagellar biosynthesis protein FliQ [K02420]
- DB32_004949: Flagellar biosynthesis protein FliR [K02421]
- DB32_003574: RNA polymerase sigma factor RpoD [K03086]
- DB32_004550: RNA polymerase sigma factor RpoD [K03086]
- DB32_005343: RNA polymerase sigma factor RpoD [K03086]
- DB32_004693: RNA polymerase sigma-54 factor RpoN [K03092]
- DB32_004075: RNA polymerase sigma factor for flagellar operon [K02405]
- DB32_005373: Flagellar assembly protein FliH [K03223]
